Taurine and hypotaurine metabolism in Pseudomonas juntendi
Subsystem of 2666183.42 (emmamglass/ProbioticsAndWomensHealth), a genome-scale metabolic model of Pseudomonas juntendi. It holds 4 reactions and 5 genes.
The model file names no subsystems; reactions are grouped by the subsystem or pathway that their identifiers have in BiGG, VMH, KEGG or MetaCyc, so a group may be only a fragment of its pathway.
Gene identifiers with a prefix, such as achr:C2U31_11105, appear to be sequence matches in KEGG and can belong to other species.

1. Acetate Kinase (Ec:2.7.2.1), EC 2.7.2.15
   Acetate + ATP <=> Acetylphosphate + ADP  (cytosol)
   Genes: achr:C2U31_11105

2. Acetyl-Coa:Phosphate Acetyltransferase, EC 2.3.1.8
   Phosphate + Acetyl-CoA <=> CoA + Acetylphosphate  (cytosol)
   Genes: ppi:YSA_06610

3. Taurine, 2-oxoglutarate:O2 oxidoreductase (sulfite-forming), EC 1.14.11.17
   Taurine + O2 + 2-Oxoglutarate => Aminoacetaldehyde + CO2 + Succinate + Sulfite  (cytosol)
   Genes: ppx:T1E_4628

4. (5-L-Glutamyl)-Peptide:Taurine 5-Glutamyltransferase, EC 2.3.2.2
   (5-L-Glutamyl)-peptide + Taurine <=> 5-Glutamyl-taurine + Peptide  (cytosol)
   Genes: pput:L483_27790 or ppj:RK21_01620